Carbohydrate metabolism > starch metabolism > biosynthesis > starch synthase activities > starch synthase (SSIII)
Helianthus annuus, MapMan bin assignment (PLAZA 5.0)

Identifier: 3.2.2.4.3
Parent bin: Carbohydrate metabolism > starch metabolism > biosynthesis > starch synthase activities

Genes assigned to this bin (1):
- HanXRQChr01g0004221
